Styrene degradation in Ihubacter massiliensis
Subsystem of 1852367.3 (emmamglass/ProbioticsAndWomensHealth), a genome-scale metabolic model of Ihubacter massiliensis. It holds 3 reactions and 9 genes.
The model file names no subsystems; reactions are grouped by the subsystem or pathway that their identifiers have in BiGG, VMH, KEGG or MetaCyc, so a group may be only a fragment of its pathway.
Gene identifiers with a prefix, such as vei:Veis_0353, appear to be sequence matches in KEGG and can belong to other species.

- Acrylamide + H2O => Acrylate + NH3 in the cytosol. Acrylamidase (EC 3.5.1.4), encoded by vei:Veis_0353 or baco:OXB_1528 or lagg:B0E33_10030 or ele:Elen_2928.
- Acetate + Lactoyl-CoA <=> Acetyl-CoA + L-Lactate in the cytosol. rxn03798 (EC 2.8.3.1), encoded by pft:JBW_04124 or cls:CXIVA_25240 or obj:EIO64_09510.
- NH3 + PACT => Benzyl cyanide + 2 H2O + H+ in the cytosol. NIT2 (NITRILASE 2) (EC 3.5.5.1), encoded by ntr:B0W44_13885 or lrs:PX52LOC_04805.